# Ribosome - Tessaracoccus lacteus
KEGG pathway tls03010
Organism: Tessaracoccus lacteus (Prokaryotes > Bacteria > Actinomycetota > Tessaracoccus)
Genes are placed on KEGG's reference pathway by orthology. The organism may not use every step.
Only part of this genome's gene assignments is listed here.
Class: Genetic Information Processing > Translation

## Genes
* rplA (QH948_03625): large subunit ribosomal protein L1 [K02863]
* rplJ (QH948_03660): large subunit ribosomal protein L10 [K02864]
* rplK (QH948_03620): large subunit ribosomal protein L11 [K02867]
* rplM (QH948_04045): 50S ribosomal protein L13 [K02871]
* rplN (QH948_03830): large subunit ribosomal protein L14 [K02874]
* rplO (QH948_03875): large subunit ribosomal protein L15 [K02876]
* rplP (QH948_03805): large subunit ribosomal protein L16 [K02878]
* rplQ (QH948_03945): large subunit ribosomal protein L17 [K02879]
* rplR (QH948_03860): large subunit ribosomal protein L18 [K02881]
* rplT (QH948_08855): large subunit ribosomal protein L20 [K02887]
* rplU (QH948_05295): large subunit ribosomal protein L21 [K02888]
* rplV (QH948_03795): large subunit ribosomal protein L22 [K02890]
* rplW (QH948_03780): large subunit ribosomal protein L23 [K02892]
* rplX (QH948_03835): large subunit ribosomal protein L24 [K02895]
* rpmA (QH948_05300): large subunit ribosomal protein L27 [K02899]
* rpmB (QH948_09135): large subunit ribosomal protein L28 [K02902]
* rpmC (QH948_03810): large subunit ribosomal protein L29 [K02904]
* rplC (QH948_03770): large subunit ribosomal protein L3 [K02906]
* rpmD (QH948_03870): large subunit ribosomal protein L30 [K02907]
* rpmE (QH948_07860): large subunit ribosomal protein L31 [K02909]
* rpmF (QH948_09110): large subunit ribosomal protein L32 [K02911]
* rpmG (QH948_03565): large subunit ribosomal protein L33 [K02913]
* rpmH (QH948_00165): large subunit ribosomal protein L34 [K02914]
* rpmI (QH948_08860): large subunit ribosomal protein L35 [K02916]
* rpmJ (QH948_03920): large subunit ribosomal protein L36 [K02919]
* rplE (QH948_03840): large subunit ribosomal protein L5 [K02931]
* rplL (QH948_03665): large subunit ribosomal protein L7/L12 [K02935]
* rplI (QH948_13475): large subunit ribosomal protein L9 [K02939]
* rpsA (QH948_04745): small subunit ribosomal protein S1 [K02945]
* rpsK (QH948_03930): small subunit ribosomal protein S11 [K02948]
* rpsL (QH948_03680): small subunit ribosomal protein S12 [K02950]
* rpsM (QH948_03925): small subunit ribosomal protein S13 [K02952]
* rpsO (QH948_05265): small subunit ribosomal protein S15 [K02956]
* rpsP (QH948_09060): small subunit ribosomal protein S16 [K02959]
* rpsQ (QH948_03815): small subunit ribosomal protein S17 [K02961]
* rpsR (QH948_13480): small subunit ribosomal protein S18 [K02963]
* rpsS (QH948_03790): small subunit ribosomal protein S19 [K02965]
* rpsB (QH948_05065): small subunit ribosomal protein S2 [K02967]
* rpsC (QH948_03800): small subunit ribosomal protein S3 [K02982]
* rpsD (QH948_03935): small subunit ribosomal protein S4 [K02986]
* rpsE (QH948_03865): small subunit ribosomal protein S5 [K02988]
* rpsF (QH948_13490): small subunit ribosomal protein S6 [K02990]
* rpsG (QH948_03685): small subunit ribosomal protein S7 [K02992]
* rpsH (QH948_03850): small subunit ribosomal protein S8 [K02994]
* rpsI (QH948_04050): small subunit ribosomal protein S9 [K02996]
